Organism: Beta vulgaris
Source: MapMan bin assignment (PLAZA 5.0)

Genes assigned to this bin (1):
- EL10Ac4g09307

MapMan bin: Cytoskeleton organisation > microtubular network > Kinesin microtubule-based motor protein activities > motor protein (Kinesin-1)
Identifier: 20.1.3.1
Parent bin: Cytoskeleton organisation > microtubular network > Kinesin microtubule-based motor protein activities
